MapMan bin: Lipid metabolism > sphingolipid biosynthesis > serine C-palmitoyltransferase complex > small regulatory subunit ssSPT
Species: Arabidopsis thaliana
Database: MapMan bin assignment (PLAZA 5.0)
Identifier: 5.4.1.3
Parent bin: Lipid metabolism > sphingolipid biosynthesis > serine C-palmitoyltransferase complex

Genes assigned to this bin (2):
- AT2G30942 (transmembrane protein, putative (DUF3317))
- AT1G06515 (transmembrane protein, putative (DUF3317))
